# Integrated stress response (ISR) signaling pathway - Mannheimia succiniciproducens
KEGG pathway msu04156
Organism: Mannheimia succiniciproducens (Prokaryotes > Bacteria > other Gammaproteobacteria > Basfia)
Projected from a reference pathway through KEGG orthologs, so not all of it need apply to this organism.
Class: Cellular Processes > Cell growth and death

## Genes
- htpG (MS1696): HtpG protein [K04079]
- MStRNA-Met-1: tRNA-Met [K14230]
- MStRNA-Met-2: tRNA-Met [K14230]
- MStRNA-Met-3: tRNA-Met [K14230]
- MStRNA-Met-4: tRNA-Met [K14230]
- dnaK (MS0898): DnaK protein [K04043]
- groL (MS0459): GroL protein [K04077; EC 5.6.1.7]
